Threonine biosynthesis in Oligella urethralis FDAARGOS 329

Genome GCF_002984485.1 (Betaproteobacteria); 2 of 3 orthologous groups present.

- SrkA, Homoserine kinase (COG2334; EC 2.7.1.39): CEQ07_RS05615 (WP_036557589.1, 324 aa)
- ThrC, Threonine synthase (COG0498; EC 4.2.3.1): CEQ07_RS07430 (WP_105885504.1, 472 aa)
Not found in this genome: ThrB (COG0083)
